MapMan bin: Cytoskeleton organisation > actin and tubulin folding > CCT chaperonin folding complex > subunit eta (CCT7)
Species: Miscanthus sinensis
Database: MapMan bin assignment (PLAZA 5.0)
Identifier: 20.3.1.7
Parent bin: Cytoskeleton organisation > actin and tubulin folding > CCT chaperonin folding complex

Genes assigned to this bin (2):
- Misin07G046200
- Misin08G046700
